Glycerol degradation via glycerol kinase pathway in Natrarchaeobaculum sulfurireducens

Class: Polyol metabolism. Proteins placed by automatic annotation (unreviewed entries).

Sub-pathway: sn-glycerol 3-phosphate from glycerol
Step 1 of 1: glycerol kinase (EC 2.7.1.30). Genes: glpK (AArcMg_2906, A0A346PTQ0)
  glycerol + ATP = sn-glycerol 3-phosphate + ADP + H(+) [RHEA:21644]

Sub-pathway: glycerone phosphate from sn-glycerol 3-phosphate (anaerobic route)
Step 1 of 1: glycerol-3-phosphate dehydrogenase (EC 1.1.5.3). Genes: AArcMg_2907 (A0A346PTQ1)
  a quinone + sn-glycerol 3-phosphate = dihydroxyacetone phosphate + a quinol [RHEA:18977]
